suberin monomers biosynthesis

Organism: Citrus sinensis
Source: SweetorangeCyc enzyme list, placed on PMN pathways by enzyme name (computationally predicted pathway/genome database)

Reactions in order:
1. L-phenylalanine => trans-cinnamate + ammonium (EC 4.3.1.25, 4.3.1.24; PHENYLALANINE-AMMONIA-LYASE-RXN)
   enzyme: phenylalanine ammonia-lyase, encoded by ORANGE1.1G016039M.G, ORANGE1.1G005031M.G, ORANGE1.1G037382M.G, ORANGE1.1G004955M.G
2. H+ + trans-cinnamate + dioxygen + NADPH => H2O + NADP+ + 4-coumarate (EC 1.14.13.11; TRANS-CINNAMATE-4-MONOOXYGENASE-RXN)
   enzyme: cinnamate 4-hydroxylase, encoded by ORANGE1.1G012770M.G, ORANGE1.1G021610M.G
3. H+ + 4-coumarate + NADPH + dioxygen => trans-caffeate + H2O + NADP+ (EC 1.14.14.96; RXN-1103)
   enzyme: 4-coumarte,NADPH:oxygen oxidoreductase (3-hydroxylating), encoded by ORANGE1.1G009612M.G, ORANGE1.1G046313M.G
4. trans-caffeate + coenzyme A + ATP => (E)-caffeoyl-CoA + AMP + diphosphate (EC 6.2.1.12; RXN-1126)
   no enzyme is linked to this step in the database
5. S-adenosyl-L-methionine + (E)-caffeoyl-CoA => H+ + feruloyl-CoA + S-adenosyl-L-homocysteine (EC 2.1.1.104; CAFFEOYL-COA-O-METHYLTRANSFERASE-RXN)
   enzyme: caffeoyl-CoA O-methyltransferase, encoded by ORANGE1.1G025824M.G, ORANGE1.1G022597M.G, ORANGE1.1G026457M.G, ORANGE1.1G026547M.G, ORANGE1.1G042171M.G, ORANGE1.1G044253M.G, ORANGE1.1G029536M.G, ORANGE1.1G043521M.G, ORANGE1.1G044836M.G
6. S-adenosyl-L-methionine + trans-caffeate => H+ + ferulate + S-adenosyl-L-homocysteine (EC 2.1.1.68; RXN-1104)
   enzyme: caffeate O-methyltransferase, encoded by ORANGE1.1G044458M.G, ORANGE1.1G033647M.G, ORANGE1.1G043449M.G, ORANGE1.1G048707M.G, ORANGE1.1G024350M.G, ORANGE1.1G036971M.G, ORANGE1.1G026457M.G, ORANGE1.1G026547M.G, ORANGE1.1G042171M.G, ORANGE1.1G044253M.G, ORANGE1.1G030988M.G, ORANGE1.1G045477M.G, ORANGE1.1G042599M.G, ORANGE1.1G046424M.G, ORANGE1.1G037090M.G, ORANGE1.1G017777M.G, ORANGE1.1G043826M.G, ORANGE1.1G041256M.G, ORANGE1.1G034380M.G, ORANGE1.1G044482M.G
   follows step 3
7. ferulate + ATP + coenzyme A => feruloyl-CoA + AMP + diphosphate (EC 6.2.1.34; 6.2.1.34-RXN)
   no enzyme is linked to this step in the database
8. feruloyl-CoA + tyramine => H+ + N-feruloyltyramine + coenzyme A (EC 2.3.1.110; TYRAMINE-N-FERULOYLTRANSFERASE-RXN)
   no enzyme is linked to this step in the database
   follows step 5
9. oleoyl-CoA + H2O => H+ + oleate + coenzyme A (EC 3.1.2.2; RXN-9666)
   no enzyme is linked to this step in the database
10. oleate + dioxygen + a reduced [NADPH-hemoprotein reductase] => 18-hydroxyoleate + an oxidized [NADPH-hemoprotein reductase] + H2O (EC 1.14.14.80; RXN-16400)
   no enzyme is linked to this step in the database
11. 18-hydroxyoleate + NADP+ => 18-oxo-oleate + NADPH + H+ (EC 1.1.1; RXN-16416)
   enzyme: 18-hydroxyoleate dehydrogenase, encoded by ORANGE1.1G008331M.G, ORANGE1.1G009873M.G, ORANGE1.1G045695M.G, ORANGE1.1G009241M.G, ORANGE1.1G008163M.G, ORANGE1.1G007210M.G
12. 18-oxo-oleate + NADP+ + H2O => α,ω-9Z-octadecenedioate + NADPH + 2 H+ (EC 1.2.1; RXN-16417)
   no enzyme is linked to this step in the database
13. α,ω-9Z-octadecenedioate + coenzyme A + ATP => ω-carboxy-(9Z)-octadec-9-enoyl-CoA + diphosphate + AMP (EC 6.2.1.3; RXN-16418)
   no enzyme is linked to this step in the database
14. palmitoyl-CoA + H2O => H+ + palmitate + coenzyme A (EC 3.1.2.2; PALMITOYL-COA-HYDROLASE-RXN)
   enzyme: palmitoyl-CoA thioesterase, encoded by ORANGE1.1G040957M.G, ORANGE1.1G020518M.G, ORANGE1.1G013560M.G, ORANGE1.1G045335M.G, ORANGE1.1G039457M.G
15. palmitate + dioxygen + a reduced [NADPH-hemoprotein reductase] => 16-hydroxypalmitate + an oxidized [NADPH-hemoprotein reductase] + H2O (EC 1.14.14.80; RXN-16398)
   no enzyme is linked to this step in the database
16. 16-hydroxypalmitate + coenzyme A + ATP => 16-hydroxypalmitoyl-CoA + diphosphate + AMP (EC 6.2.1.3; RXN-16389)
   no enzyme is linked to this step in the database
17. docosanoyl-CoA + NADPH + dioxygen + H+ => 22-hydroxy-docosanoyl-CoA + NADP+ + H2O (EC 1.14.13; RXN-12155)
   no enzyme is linked to this step in the database
18. 22-hydroxy-docosanoyl-CoA + NADP+ => 22-oxo-docosanoyl-CoA + NADPH + H+ (EC 1.1.1; RXN-12156)
   no enzyme is linked to this step in the database
19. 22-oxo-docosanoyl-CoA + NADP+ + H2O => 22-carboxy-docosanoyl-CoA + NADPH + 2 H+ (EC 1.2.1; RXN-12157)
   no enzyme is linked to this step in the database

Genes (44): ORANGE1.1G016039M.G, ORANGE1.1G005031M.G, ORANGE1.1G037382M.G, ORANGE1.1G004955M.G, ORANGE1.1G012770M.G, ORANGE1.1G021610M.G, ORANGE1.1G009612M.G, ORANGE1.1G046313M.G, ORANGE1.1G025824M.G, ORANGE1.1G022597M.G, ORANGE1.1G026457M.G, ORANGE1.1G026547M.G, ORANGE1.1G042171M.G, ORANGE1.1G044253M.G, ORANGE1.1G029536M.G, ORANGE1.1G043521M.G, ORANGE1.1G044836M.G, ORANGE1.1G044458M.G, ORANGE1.1G033647M.G, ORANGE1.1G043449M.G, ORANGE1.1G048707M.G, ORANGE1.1G024350M.G, ORANGE1.1G036971M.G, ORANGE1.1G030988M.G, ORANGE1.1G045477M.G, ORANGE1.1G042599M.G, ORANGE1.1G046424M.G, ORANGE1.1G037090M.G, ORANGE1.1G017777M.G, ORANGE1.1G043826M.G, ORANGE1.1G041256M.G, ORANGE1.1G034380M.G, ORANGE1.1G044482M.G, ORANGE1.1G008331M.G, ORANGE1.1G009873M.G, ORANGE1.1G045695M.G, ORANGE1.1G009241M.G, ORANGE1.1G008163M.G, ORANGE1.1G007210M.G, ORANGE1.1G040957M.G, ORANGE1.1G020518M.G, ORANGE1.1G013560M.G, ORANGE1.1G045335M.G, ORANGE1.1G039457M.G

Identifier: PWY-1121
Pathway class: Metabolic Clusters; Plant Cell Structures
Linked pathways: docosanoyl-CoA -> very long chain fatty acid biosynthesis II; palmitoyl-CoA -> palmitate biosynthesis II (bacteria and plants); oleoyl-CoA -> oleate biosynthesis I (plants); L-phenylalanine -> L-phenylalanine biosynthesis II
Evidence in the reference record: experimental
References: PMID 19525321

Summary (from the reference record of this pathway):
Suberin is a polymeric plant cell wall constituent mainly found in the epidermal tissues of underground plant parts. Suberin consists of two domains, a polyaromatic and a polyaliphatic domain. The polyaromatics are predominately located within the primary cell wall, and the polyaliphatics are located between the primary cell wall and the plasmalemma. The two domains are supposed to be cross-linked. The exact qualitative and quantitative composition of suberin monomers varies in different species. The major monomers found in the potato tuber polyaliphatics are ω-hydroxyacids (mainly 18-hydroxyoleate) and α,ω-diacids (mainly octadecenedioate). The monomers of the polyaromatics are hydroxycinnamic acids and derivatives. N-feruloyltyramine is a major aromatic monomer found in suberized potato tubers. In addition to the aromatics and aliphatics components, glycerol has been reported a major suberin component in potato. The role of glycerol is proposed to interlink aliphatic monomers, and possibly also to link polyaliphatics to polyaromatics, during suberin polymer assembly. The polymerization step of aromatic monomers has been shown to involve a peroxidase reaction. Note that the biosynthesis of suberin aliphatic monomers shares the same upstream reactions with cutin biosynthesis, and the biosynthesis of aromatics shares the same upstream reactions with lignin biosynthesis. Although both suberin and cutin contain aliphatic monomers, suberin differs from cutin by the chain length of aliphatic monomers, which can range from C16 to C32. The pathway depicted here represents the biosynthesis of the major suberin monomers, namely 18-hydroxyoleate, octadecenedioate, and N-feruloyltyramine, characterized in potato, as well as very long chain aliphatic monomers found in many plants.
